# Lipopolysaccharide biosynthesis - Nostoc edaphicum
KEGG pathway ned00540
Organism: Nostoc edaphicum (Prokaryotes > Bacteria > Cyanobacteriota > Nostoc)
Derived from the reference map by orthology, which does not show that the pathway is active here.
Class: Metabolism > Glycan biosynthesis and metabolism

Reactions
  UDP-N-acetyl-alpha-D-glucosamine => UDP-3-O-(3-hydroxytetradecanoyl)-N-acetylglucosamine. (3R)-3-Hydroxytetradecanoyl-[acyl-carrier protein] + UDP-N-acetyl-alpha-D-glucosamine <=> Acyl-carrier protein + UDP-3-O-(3-hydroxytetradecanoyl)-N-acetylglucosamine (R04567, EC 2.3.1.129). Catalysed by UDP-N-acetylglucosamine acyltransferase: lpxA (HUN01_12685).
  UDP-3-O-(3-hydroxytetradecanoyl)-N-acetylglucosamine => UDP-3-O-(3-hydroxytetradecanoyl)-D-glucosamine. UDP-3-O-(3-hydroxytetradecanoyl)-N-acetylglucosamine + H2O <=> UDP-3-O-(3-hydroxytetradecanoyl)-D-glucosamine + Acetate (R04587, EC 3.5.1.108). Catalysed by UDP-3-O-[3-hydroxymyristoyl] N-acetylglucosamine deacetylase: HUN01_12675.
  UDP-3-O-(3-hydroxytetradecanoyl)-D-glucosamine => UDP-2,3-bis(3-hydroxytetradecanoyl)glucosamine. UDP-3-O-(3-hydroxytetradecanoyl)-D-glucosamine + (3R)-3-Hydroxytetradecanoyl-[acyl-carrier protein] <=> UDP-2,3-bis(3-hydroxytetradecanoyl)glucosamine + Acyl-carrier protein (R04550, EC 2.3.1.191). Catalysed by UDP-3-O-[3-hydroxymyristoyl] glucosamine N-acyltransferase: lpxD (HUN01_26690).
  UDP-2,3-bis(3-hydroxytetradecanoyl)glucosamine + Lipid X => Lipid A disaccharide. UDP-2,3-bis(3-hydroxytetradecanoyl)glucosamine + Lipid X <=> UDP + Lipid A disaccharide (R04606, EC 2.4.1.182). Catalysed by lipid-A-disaccharide synthase: lpxB (HUN01_12690).
